AGORA2 Parabacteroides distasonis ERR2230165: Lysine metabolism
Organism: Parabacteroides distasonis ERR2230165
7 reactions and 5 genes.
Reactions are grouped by the subsystem they have in other AGORA2 strains.

1. L,L-diaminopimelate aminotransferase (26DAPLLAT), EC 2.6.1.83
   LL-2,6-Diaminoheptanedioate + 2-Oxoglutarate ⇌ L-glutamate + H2O + H+ + 2,3,4,5-Tetrahydrodipicolinate  (cytoplasm)
   Genes: ERR2230165.contigs.RAST.CDS.4749

2. Dihydrodipicolinate reductase (NADPH), reversible (DHDPRyr), EC 1.3.1.26
   2,3-Dihydrodipicolinate + H+ + NADPH ⇌ NADP+ + 2,3,4,5-Tetrahydrodipicolinate  (cytoplasm)

3. diaminopimelate epimerase (DAPE), EC 5.1.1.7
   LL-2,6-Diaminoheptanedioate ⇌ meso-2,6-Diaminoheptanedioate  (cytoplasm)
   Genes: ERR2230165.contigs.RAST.CDS.4748

4. diaminopimelate decarboxylase (DAPDC), EC 4.1.1.20
   meso-2,6-Diaminoheptanedioate + H+ → CO2 + L-lysine  (cytoplasm)
   Genes: ERR2230165.contigs.RAST.CDS.1615 or ERR2230165.contigs.RAST.CDS.3740

5. Lysine 2,3-aminomutase (EC 5.4.3.2) (LYSAM)
   L-lysine ⇌ (3S)-3,6-Diaminohexanoate  (cytoplasm)
   Genes: ERR2230165.contigs.RAST.CDS.4139

6. dihydrodipicolinate synthase (DHDPS), EC 4.3.3.7
   L-Aspartate 4-semialdehyde + Pyruvate → 2,3-Dihydrodipicolinate + 2 H2O + H+  (cytoplasm)

7. L-2-Amino-6-oxopimelate conversion to 2,3,4,5-Tetrahydrodipicolinate (spontaneous) (L2A6ODs)
   L-2-Amino-6-oxopimelate → H2O + H+ + 2,3,4,5-Tetrahydrodipicolinate  (cytoplasm)

Genes: ERR2230165.contigs.RAST.CDS.4749, ERR2230165.contigs.RAST.CDS.1615, ERR2230165.contigs.RAST.CDS.3740, ERR2230165.contigs.RAST.CDS.4748, ERR2230165.contigs.RAST.CDS.4139